# Vitamin B6 metabolism - Burkholderia pseudomallei 1710b
KEGG pathway bpm00750
Organism: Burkholderia pseudomallei 1710b (Prokaryotes > Bacteria > Betaproteobacteria > Burkholderia)
The steps and any description are KEGG's general ones. This genome's genes are matched to them by orthology.
Class: Metabolism > Metabolism of cofactors and vitamins

Pyridoxal phosphate biosynthesis, erythrose-4P => pyridoxal-P (module M00124, partly present)
Step 1: D-Erythrose 4-phosphate <=> 4-Phospho-D-erythronate. Reaction R01825. No gene is listed for this step.
Step 2: 4-Phospho-D-erythronate <=> 2-Oxo-3-hydroxy-4-phosphobutanoate. Reaction R04210. No gene is listed for this step.
Step 3: 2-Oxo-3-hydroxy-4-phosphobutanoate <=> O-Phospho-4-hydroxy-L-threonine. O-Phospho-4-hydroxy-L-threonine + 2-Oxoglutarate <=> 2-Oxo-3-hydroxy-4-phosphobutanoate + L-Glutamate (R05085, EC 2.6.1.52). Catalysed by phosphoserine aminotransferase: serC-2 (BURPS1710b_2651), serC (BURPS1710b_2998).
Step 4: O-Phospho-4-hydroxy-L-threonine => 2-Amino-3-oxo-4-phosphonooxybutyrate. O-Phospho-4-hydroxy-L-threonine + NAD+ <=> 2-Amino-3-oxo-4-phosphonooxybutyrate + NADH + H+ (R05681, EC 1.1.1.262). Catalysed by 4-hydroxythreonine-4-phosphate dehydrogenase: pdxA (BURPS1710b_0873).
Step 5: 2-Amino-3-oxo-4-phosphonooxybutyrate => 3-Amino-2-oxopropyl phosphate. 2-Amino-3-oxo-4-phosphonooxybutyrate <=> 3-Amino-2-oxopropyl phosphate + CO2 (R07406, EC 1.1.1.262). Catalysed by 4-hydroxythreonine-4-phosphate dehydrogenase: pdxA.
Step 6: 3-Amino-2-oxopropyl phosphate => Pyridoxine phosphate. 3-Amino-2-oxopropyl phosphate + 1-Deoxy-D-xylulose 5-phosphate <=> Pyridoxine phosphate + Orthophosphate + 2 H2O (R05838, EC 2.6.99.2). Catalysed by pyridoxine 5-phosphate synthase: pdxJ (BURPS1710b_2892).
Step 7: Pyridoxine phosphate => Pyridoxal phosphate. Pyridoxine phosphate + Oxygen <=> Hydrogen peroxide + Pyridoxal phosphate (R00278, EC 1.4.3.5). Catalysed by pyridoxamine 5'-phosphate oxidase: pdxH (BURPS1710b_1061).

Further reactions
O-Phospho-4-hydroxy-L-threonine => 4-Hydroxy-L-threonine. O-Phospho-4-hydroxy-L-threonine + H2O <=> 4-Hydroxy-L-threonine + Orthophosphate (R05086, EC 4.2.3.1). Catalysed by threonine synthase: thrC (BURPS1710b_2395).
Pyridoxal => Pyridoxal phosphate. ATP + Pyridoxal <=> ADP + Pyridoxal phosphate (R00174, EC 2.7.1.35). Catalysed by pyridoxine kinase: BURPS1710b_2863.
Pyridoxal phosphate => Pyridoxal. Pyridoxal phosphate + H2O <=> Pyridoxal + Orthophosphate (R00173, EC 3.1.3.74). Catalysed by sugar-phosphatase / pyridoxal phosphatase: cof (BURPS1710b_0086).
Pyridoxine <=> Pyridoxal. Pyridoxine + Oxygen <=> Pyridoxal + Hydrogen peroxide (R01711, EC 1.4.3.5). Catalysed by pyridoxamine 5'-phosphate oxidase: pdxH.
Pyridoxine => Pyridoxine phosphate. ATP + Pyridoxine <=> ADP + Pyridoxine phosphate (R01909, EC 2.7.1.35). Catalysed by pyridoxine kinase: BURPS1710b_2863.
Pyridoxine phosphate => Pyridoxine. Pyridoxine + Orthophosphate <=> Pyridoxine phosphate + H2O (R01911, EC 3.1.3.74). Catalysed by sugar-phosphatase / pyridoxal phosphatase: cof.
Pyridoxamine phosphate => Pyridoxal phosphate. Pyridoxamine phosphate + H2O + Oxygen <=> Pyridoxal phosphate + Ammonia + Hydrogen peroxide (R00277, EC 1.4.3.5). Catalysed by pyridoxamine 5'-phosphate oxidase: pdxH.
Pyridoxamine <=> Pyridoxal. Pyridoxamine + H2O + Oxygen <=> Pyridoxal + Ammonia + Hydrogen peroxide (R01710, EC 1.4.3.5). Catalysed by pyridoxamine 5'-phosphate oxidase: pdxH.
Pyridoxamine => Pyridoxamine phosphate. ATP + Pyridoxamine <=> ADP + Pyridoxamine phosphate (R02493, EC 2.7.1.35). Catalysed by pyridoxine kinase: BURPS1710b_2863.
